L-methionine biosynthesis via de novo pathway in Saitoella complicata NRRL Y-17804

Class: Amino-acid biosynthesis. Proteins placed by automatic annotation (unreviewed entries).

Sub-pathway: L-homoserine from L-aspartate
Step 2 of 3: aspartate-semialdehyde dehydrogenase (EC 1.2.1.11). Genes: G7K_3749-t1 (A0A0E9NJL7)
  L-aspartate 4-semialdehyde + phosphate + NADP(+) = 4-phospho-L-aspartate + NADPH + H(+) [RHEA:24284]
Step 3 of 3: homoserine dehydrogenase (EC 1.1.1.3). Genes: G7K_1852-t1 (A0A0E9NCX6)
  L-homoserine + NADP(+) = L-aspartate 4-semialdehyde + NADPH + H(+) [RHEA:15761]

Not placed at a step:
Other members. Genes: G7K_3245-t1 (A0A0E9NGS5)
